Citrate cycle (TCA cycle) - Carnobacterium viridans
KEGG pathway cvd00020
Organism: Carnobacterium viridans (Prokaryotes > Bacteria > Bacilli > Carnobacterium)
Genes are placed on KEGG's reference pathway by orthology. The organism may not use every step.
Class: Metabolism > Carbohydrate metabolism

The citrate cycle (TCA cycle, Krebs cycle) is an important aerobic pathway for the final steps of the oxidation of carbohydrates and fatty acids. The cycle starts with acetyl-CoA, the activated form of acetate, derived from glycolysis and pyruvate oxidation for carbohydrates and from beta oxidation of fatty acids. The two-carbon acetyl group in acetyl-CoA is transferred to the four-carbon compound of oxaloacetate to form the six-carbon compound of citrate. In a series of reactions two carbons in citrate are oxidized to CO2 and the reaction pathway supplies NADH for use in the oxidative phosphorylation and other metabolic processes. The pathway also supplies important precursor metabolites including 2-oxoglutarate. At the end of the cycle the remaining four-carbon part is transformed back to oxaloacetate. According to the genome sequence data, many organisms seem to lack genes for the full cycle, but contain genes for specific segments.

## Pyruvate oxidation, pyruvate => acetyl-CoA (module M00307, complete in this genome)
1. Pyruvate + Thiamin diphosphate => 2-(alpha-Hydroxyethyl)thiamine diphosphate. Pyruvate + Thiamin diphosphate <=> 2-(alpha-Hydroxyethyl)thiamine diphosphate + CO2 (R00014, EC 1.2.4.1). Catalysed by pyruvate dehydrogenase E1 component subunit alpha: pdhA (LHA31_02175); pyruvate dehydrogenase E1 component subunit beta: LHA31_02170.
2. 2-(alpha-Hydroxyethyl)thiamine diphosphate + Enzyme N6-(lipoyl)lysine <=> [Dihydrolipoyllysine-residue acetyltransferase] S-acetyldihydrolipoyllysine + Thiamin diphosphate (R03270, EC 1.2.4.1). Catalysed by pyruvate dehydrogenase E1 component subunit alpha: pdhA; pyruvate dehydrogenase E1 component subunit beta: LHA31_02170.
3. [Dihydrolipoyllysine-residue acetyltransferase] S-acetyldihydrolipoyllysine <=> Acetyl-CoA + Enzyme N6-(dihydrolipoyl)lysine. Acetyl-CoA + Enzyme N6-(dihydrolipoyl)lysine <=> CoA + [Dihydrolipoyllysine-residue acetyltransferase] S-acetyldihydrolipoyllysine (R02569, EC 2.3.1.12). Catalysed by pyruvate dehydrogenase E2 component (dihydrolipoyllysine-residue acetyltransferase): LHA31_02160.
* Alternative to steps 1-3: Pyruvate => Acetyl-CoA. Pyruvate + CoA + NAD+ <=> Acetyl-CoA + CO2 + NADH + H+ (R00209, EC 1.2.1.104). Catalysed by pyruvate dehydrogenase E1 component subunit alpha: pdhA; pyruvate dehydrogenase E1 component subunit beta: LHA31_02170; dihydrolipoyl dehydrogenase: lpdA (LHA31_02155), lpdA (LHA31_11915); pyruvate dehydrogenase E2 component (dihydrolipoyllysine-residue acetyltransferase): LHA31_02160.
4. Enzyme N6-(dihydrolipoyl)lysine <=> Enzyme N6-(lipoyl)lysine. Enzyme N6-(dihydrolipoyl)lysine + NAD+ <=> Enzyme N6-(lipoyl)lysine + NADH + H+ (R07618, EC 1.8.1.4). Catalysed by dihydrolipoyl dehydrogenase: lpdA.

## Further reactions
* Oxaloacetate => Phosphoenolpyruvate. ATP + Oxaloacetate <=> ADP + Phosphoenolpyruvate + CO2 (R00341, EC 4.1.1.49). Catalysed by phosphoenolpyruvate carboxykinase (ATP): LHA31_00080.
* Pyruvate => Oxaloacetate. ATP + Pyruvate + HCO3- <=> ADP + Orthophosphate + Oxaloacetate (R00344, EC 6.4.1.1). Catalysed by pyruvate carboxylase: LHA31_02125.

## Compounds on the reference map, across all species
Pyruvate; Acetyl-CoA; 2-Oxoglutarate; Oxaloacetate; Succinate; Thiamin diphosphate; Phosphoenolpyruvate; Succinyl-CoA; Fumarate; (S)-Malate; Citrate; Isocitrate; cis-Aconitate; 2-(alpha-Hydroxyethyl)thiamine diphosphate; Oxalosuccinate; 3-Carboxy-1-hydroxypropyl-ThPP; Enzyme N6-(lipoyl)lysine; Enzyme N6-(dihydrolipoyl)lysine; [Dihydrolipoyllysine-residue succinyltransferase] S-succinyldihydrolipoyllysine; [Dihydrolipoyllysine-residue acetyltransferase] S-acetyldihydrolipoyllysine

## Modules complete in this genome
* Pyruvate oxidation, pyruvate => acetyl-CoA (M00307)

## Related pathways
* Glycolysis / Gluconeogenesis; Ascorbate and aldarate metabolism; Fatty acid biosynthesis; Fatty acid degradation; Oxidative phosphorylation; Arginine biosynthesis; Alanine, aspartate and glutamate metabolism; Valine, leucine and isoleucine degradation; Tyrosine metabolism; D-Amino acid metabolism; Glyoxylate and dicarboxylate metabolism
